EMBL GEMs Blastopirellula marina DSM 3645: Transport, Inner Membrane
Organism: Blastopirellula marina DSM 3645
119 reactions and 30 genes.
The model file names no subsystems; reactions are grouped by the subsystem or pathway that their identifiers have in BiGG, VMH, KEGG or MetaCyc, so a group may be only a fragment of its pathway.

1. 1,2 diacylglycerol transport via flipping (periplasm to cytoplasm, n-C12:0) (12DGR120tipp)
   1,2-Diacyl-sn-glycerol (didodecanoyl, n-C12:0) [periplasm] => 1,2-Diacyl-sn-glycerol (didodecanoyl, n-C12:0) [cytosol]

2. 1,2 diacylglycerol transport via flipping (periplasm to cytoplasm, n-C14:0) (12DGR140tipp)
   1,2-Diacyl-sn-glycerol (ditetradecanoyl, n-C14:0) [periplasm] => 1,2-Diacyl-sn-glycerol (ditetradecanoyl, n-C14:0) [cytosol]

3. 1,2 diacylglycerol transport via flipping (periplasm to cytoplasm, n-C14:1) (12DGR141tipp)
   1,2-Diacyl-sn-glycerol (ditetradec-7-enoyl, n-C14:1) [periplasm] => 1,2-Diacyl-sn-glycerol (ditetradec-7-enoyl, n-C14:1) [cytosol]

4. 1,2 diacylglycerol transport via flipping (periplasm to cytoplasm, n-C16:0) (12DGR160tipp)
   1,2-Diacyl-sn-glycerol (dihexadecanoyl, n-C16:0) [periplasm] => 1,2-Diacyl-sn-glycerol (dihexadecanoyl, n-C16:0) [cytosol]

5. 1,2 diacylglycerol transport via flipping (periplasm to cytoplasm, n-C16:1) (12DGR161tipp)
   1,2-Diacyl-sn-glycerol (dihexadec-9-enoyl, n-C16:1) [periplasm] => 1,2-Diacyl-sn-glycerol (dihexadec-9-enoyl, n-C16:1) [cytosol]

6. 1,2 diacylglycerol transport via flipping (periplasm to cytoplasm, n-C18:0) (12DGR180tipp)
   1,2-Diacyl-sn-glycerol (dioctadecanoyl, n-C18:0) [periplasm] => 1,2-Diacyl-sn-glycerol (dioctadecanoyl, n-C18:0) [cytosol]

7. 1,2 diacylglycerol transport via flipping (periplasm to cytoplasm, n-C18:1) (12DGR181tipp)
   1,2-Diacyl-sn-glycerol (dioctadec-11-enoyl, n-C18:1) [periplasm] => 1,2-Diacyl-sn-glycerol (dioctadec-11-enoyl, n-C18:1) [cytosol]

8. 2-Acyl-sn-glycero-3-phosphoethanolamine (n-C12:0) transporter via facilitated diffusion (periplasm) (2AGPE120tipp)
   2-Acyl-sn-glycero-3-phosphoethanolamine (n-C12:0) [periplasm] => 2-Acyl-sn-glycero-3-phosphoethanolamine (n-C12:0) [cytosol]

9. 2-Acyl-sn-glycero-3-phosphoethanolamine (n-C14:0) transporter via facilitated diffusion (periplasm) (2AGPE140tipp)
   2-Acyl-sn-glycero-3-phosphoethanolamine (n-C14:0) [periplasm] => 2-Acyl-sn-glycero-3-phosphoethanolamine (n-C14:0) [cytosol]

10. 2-Acyl-sn-glycero-3-phosphoethanolamine (n-C14:1) transporter via facilitated diffusion (periplasm) (2AGPE141tipp)
   2-Acyl-sn-glycero-3-phosphoethanolamine (n-C14:1) [periplasm] => 2-Acyl-sn-glycero-3-phosphoethanolamine (n-C14:1) [cytosol]

11. 2-Acyl-sn-glycero-3-phosphoethanolamine (n-C16:0) transporter via facilitated diffusion (periplasm) (2AGPE160tipp)
   2-Acyl-sn-glycero-3-phosphoethanolamine (n-C16:0) [periplasm] => 2-Acyl-sn-glycero-3-phosphoethanolamine (n-C16:0) [cytosol]

12. 2-Acyl-sn-glycero-3-phosphoethanolamine (n-C16:1) transporter via facilitated diffusion (periplasm) (2AGPE161tipp)
   2-Acyl-sn-glycero-3-phosphoethanolamine (n-C16:1) [periplasm] => 2-Acyl-sn-glycero-3-phosphoethanolamine (n-C16:1) [cytosol]

13. 2-Acyl-sn-glycero-3-phosphoethanolamine (n-C18:0) transporter via facilitated diffusion (periplasm) (2AGPE180tipp)
   2-Acyl-sn-glycero-3-phosphoethanolamine (n-C18:0) [periplasm] => 2-Acyl-sn-glycero-3-phosphoethanolamine (n-C18:0) [cytosol]

14. 2-Acyl-sn-glycero-3-phosphoethanolamine (n-C18:1) transporter via facilitated diffusion (periplasm) (2AGPE181tipp)
   2-Acyl-sn-glycero-3-phosphoethanolamine (n-C18:1) [periplasm] => 2-Acyl-sn-glycero-3-phosphoethanolamine (n-C18:1) [cytosol]

15. 2-Acyl-sn-glycero-3-phosphoglycerol (n-C12:0) transporter via facilitated diffusion (periplasm) (2AGPG120tipp)
   2-Acyl-sn-glycero-3-phosphoglycerol (n-C12:0) [periplasm] => 2-Acyl-sn-glycero-3-phosphoglycerol (n-C12:0) [cytosol]

16. 2-Acyl-sn-glycero-3-phosphoglycerol (n-C14:0) transporter via facilitated diffusion (periplasm) (2AGPG140tipp)
   2-Acyl-sn-glycero-3-phosphoglycerol (n-C14:0) [periplasm] => 2-Acyl-sn-glycero-3-phosphoglycerol (n-C14:0) [cytosol]

17. 2-Acyl-sn-glycero-3-phosphoglycerol (n-C14:1) transporter via facilitated diffusion (periplasm) (2AGPG141tipp)
   2-Acyl-sn-glycero-3-phosphoglycerol (n-C14:1) [periplasm] => 2-Acyl-sn-glycero-3-phosphoglycerol (n-C14:1) [cytosol]

18. 2-Acyl-sn-glycero-3-phosphoglycerol (n-C16:0) transporter via facilitated diffusion (periplasm) (2AGPG160tipp)
   2-Acyl-sn-glycero-3-phosphoglycerol (n-C16:0) [periplasm] => 2-Acyl-sn-glycero-3-phosphoglycerol (n-C16:0) [cytosol]

19. 2-Acyl-sn-glycero-3-phosphoglycerol (n-C16:1) transporter via facilitated diffusion (periplasm) (2AGPG161tipp)
   2-Acyl-sn-glycero-3-phosphoglycerol (n-C16:1) [periplasm] => 2-Acyl-sn-glycero-3-phosphoglycerol (n-C16:1) [cytosol]

20. 2-Acyl-sn-glycero-3-phosphoglycerol (n-C18:0) transporter via facilitated diffusion (periplasm) (2AGPG180tipp)
   2-Acyl-sn-glycero-3-phosphoglycerol (n-C18:0) [periplasm] => 2-Acyl-sn-glycero-3-phosphoglycerol (n-C18:0) [cytosol]

21. 2-Acyl-sn-glycero-3-phosphoglycerol (n-C18:1) transporter via facilitated diffusion (periplasm) (2AGPG181tipp)
   2-Acyl-sn-glycero-3-phosphoglycerol (n-C18:1) [periplasm] => 2-Acyl-sn-glycero-3-phosphoglycerol (n-C18:1) [cytosol]

22. 3,4DHBZ1t LPAREN pp RPAREN (3_4DHBZ1t_pp)
   H+ [periplasm] + 3,4-Dihydroxybenzoate [periplasm] <=> H+ [cytosol] + 3,4-Dihydroxybenzoate [cytosol]
   Genes: WP_040352873.1

23. H+/Isovalerate symport (periplasm) (3MBt2pp)
   H+ [periplasm] + 3-Methylbutanoic acid [periplasm] => H+ [cytosol] + 3-Methylbutanoic acid [cytosol]
   Genes: WP_050769426.1

24. Na+/Isovalerate symport (periplasm) (3MBt4pp)
   Sodium [periplasm] + 3-Methylbutanoic acid [periplasm] => Sodium [cytosol] + 3-Methylbutanoic acid [cytosol]
   Genes: WP_050769426.1

25. 4-hydroxybenzoaldehyde transport in via proton symport  (periplasm) (4HBALDt2pp)
   H+ [periplasm] + 4-Hydroxybenzaldehyde [periplasm] => H+ [cytosol] + 4-Hydroxybenzaldehyde [cytosol]

26. 4 hydroxyphenylacetate transport in via proton symport periplasm (4HOXPACt2pp)
   H+ [periplasm] + 4-Hydroxyphenylacetate [periplasm] => H+ [cytosol] + 4-Hydroxyphenylacetate [cytosol]
   Genes: WP_002651692.1

27. Acetate reversible transport via proton symport (periplasm) (ACt2rpp)
   Acetate [periplasm] + H+ [periplasm] <=> Acetate [cytosol] + H+ [cytosol]
   Genes: WP_050769426.1

28. Na+/Acetate symport (periplasm) (ACt4pp)
   Acetate [periplasm] + Sodium [periplasm] <=> Acetate [cytosol] + Sodium [cytosol]
   Genes: WP_050769426.1

29. L-arabinose transport via proton antiport (periplasm) (ARBt3ipp)
   L-Arabinose [cytosol] + H+ [periplasm] => H+ [cytosol] + L-Arabinose [periplasm]
   Genes: WP_081445010.1

30. Arsenite transporter via sodium antiport (periplasm) (ASO3t4pp)
   Arsenite [cytosol] + Sodium [periplasm] => Sodium [cytosol] + Arsenite [periplasm]
   Genes: WP_002650499.1

31. Butanol transport via proton symport (periplasm) (BTOHt2rpp)
   H+ [periplasm] + Butanol [periplasm] <=> H+ [cytosol] + Butanol [cytosol]

32. Butyrate transport via proton symport, reversible (periplasm) (BUTt2rpp)
   Butyrate (n-C4:0) [periplasm] + H+ [periplasm] <=> Butyrate (n-C4:0) [cytosol] + H+ [cytosol]
   Genes: WP_050769426.1

33. Butyrate transport via sodium symport (periplasm) (BUTt4pp)
   Butyrate (n-C4:0) [periplasm] + Sodium [periplasm] => Butyrate (n-C4:0) [cytosol] + Sodium [cytosol]
   Genes: WP_050769426.1

34. Benzaldehyde transport in via proton symport (periplasm) (BZALt2pp)
   H+ [periplasm] + Benzaldehyde [periplasm] => H+ [cytosol] + Benzaldehyde [cytosol]

35. Benzoate transport in via proton symport (periplasm) (BZt1pp)
   H+ [periplasm] + Benzoate [periplasm] => H+ [cytosol] + Benzoate [cytosol]
   Genes: WP_040352873.1

36. Calcium transport via ABC system (periplasm) (CA2abcpp), EC 3.6.3.8
   ATP [cytosol] + H2O [cytosol] + Calcium [periplasm] => ADP [cytosol] + Calcium [cytosol] + H+ [cytosol] + Phosphate [cytosol]
   Genes: WP_002653415.1

37. Chitobiose transport via PEP:Pyr PTS (periplasm) (CHTBSptspp)
   Phosphoenolpyruvate [cytosol] + N,N'-diacetylchitobiose [periplasm] => Diacetylchitobiose-6-phosphate [cytosol] + Pyruvate [cytosol]
   Genes: WP_002655413.1

38. Pyruvate reversible transport via proton symport (periplasm) (PYRt2rpp)
   H+ [periplasm] + Pyruvate [periplasm] <=> H+ [cytosol] + Pyruvate [cytosol]
   Genes: WP_050769426.1

39. CO2 transporter via diffusion (periplasm) (CO2tpp)
   CO2 [periplasm] <=> CO2 [cytosol]
   Genes: none (spontaneous)

40. D-arabinose transport via proton antiport (periplasm) (DARBt3ipp)
   H+ [periplasm] + D Arabinose [cytosol] => H+ [cytosol] + D Arabinose [periplasm]
   Genes: WP_002653781.1 or WP_081445010.1

41. Ethanol reversible transport via diffusion (periplasm) (ETOHtrpp)
   Ethanol [periplasm] <=> Ethanol [cytosol]
   Genes: none (spontaneous)

42. Fatty-acid--CoA ligase (isobutanoate transport via vectoral Co-A coupling) (FACOAL40It2pp)
   ATP [cytosol] + CoA [cytosol] + H+ [periplasm] + Isobutyrate [periplasm] => AMP [cytosol] + H+ [cytosol] + Diphosphate [cytosol] + Isobutyryl-CoA [cytosol]
   Genes: WP_002653827.1

43. Fatty-acid--CoA ligase (butanoate transport via vectoral Co-A coupling) (FACOAL40t2pp)
   ATP [cytosol] + CoA [cytosol] + Butyrate (n-C4:0) [periplasm] + H+ [periplasm] => AMP [cytosol] + Butanoyl-CoA [cytosol] + H+ [cytosol] + Diphosphate [cytosol]
   Genes: WP_002653827.1

44. Fatty-acid--CoA ligase (isovalerate transport via vectoral Co-A coupling) (FACOAL50It2pp)
   ATP [cytosol] + CoA [cytosol] + H+ [periplasm] + 3-Methylbutanoic acid [periplasm] => AMP [cytosol] + H+ [cytosol] + Diphosphate [cytosol] + Isovaleryl-CoA [cytosol]
   Genes: WP_002653827.1

45. Iron (III) transport via ABC system (GTP) (periplasm) (FE3Gabcpp)
   GTP [cytosol] + H2O [cytosol] + Fe3+ [periplasm] => Fe3+ [cytosol] + GDP [cytosol] + H+ [cytosol] + Phosphate [cytosol]
   Genes: WP_002654667.1

46. Sn-glycerol-3-phosphoethanolamine transport via ABC system (periplasm) (G3PEabcpp)
   ATP [cytosol] + H2O [cytosol] + Sn-Glycero-3-phosphoethanolamine [periplasm] => ADP [cytosol] + Sn-Glycero-3-phosphoethanolamine [cytosol] + H+ [cytosol] + Phosphate [cytosol]

47. D-galactose transport in via proton symport (periplasm) (GALt2pp)
   D-Galactose [periplasm] + H+ [periplasm] => D-Galactose [cytosol] + H+ [cytosol]
   Genes: WP_040352873.1

48. D-galacturonate transport via proton symport, reversible (periplasm) (GALURt2rpp)
   D-Galacturonate [periplasm] + H+ [periplasm] <=> D-Galacturonate [cytosol] + H+ [cytosol]
   Genes: WP_002651345.1

49. D-gluconate transport via proton symport, reversible (periplasm) (GLCNt2rpp)
   D-Gluconate [periplasm] + H+ [periplasm] <=> D-Gluconate [cytosol] + H+ [cytosol]
   Genes: WP_002650166.1 or WP_002653706.1

50. D-glucose transport in via proton symport (periplasm) (GLCt2pp)
   D-Glucose [periplasm] + H+ [periplasm] => D-Glucose [cytosol] + H+ [cytosol]
   Genes: WP_040352873.1

51. D-glucuronate transport via proton symport, reversible (periplasm) (GLCURt2rpp)
   D-Glucuronate [periplasm] + H+ [periplasm] <=> D-Glucuronate [cytosol] + H+ [cytosol]
   Genes: WP_002651345.1

52. L-glutamate transport via proton symport, reversible (periplasm) (GLUt2rpp)
   L-Glutamate [periplasm] + H+ [periplasm] <=> L-Glutamate [cytosol] + H+ [cytosol]

53. Glycerol-3-phosphate : phosphate antiporter (periplasm) (GLYC3Pt6pp)
   Phosphate [cytosol] + Glycerol 3-phosphate [periplasm] => Glycerol 3-phosphate [cytosol] + Phosphate [periplasm]

54. Glycerol transport via channel (periplasm) (GLYCtpp)
   Glycerol [cytosol] <=> Glycerol [periplasm]
   Genes: WP_050769348.1 (can also be spontaneous)

55. H2O transport via diffusion (periplasm) (H2Otpp)
   H2O [periplasm] <=> H2O [cytosol]
   Genes: none (spontaneous)

56. H2s transport (periplasm) (H2St1pp)
   Hydrogen sulfide [cytosol] => Hydrogen sulfide [periplasm]
   Genes: none (spontaneous)

57. Hexanoate transport via proton symport, reversible (periplasm) (HEXt2rpp)
   H+ [periplasm] + Hexanoate (n-C6:0) [periplasm] <=> H+ [cytosol] + Hexanoate (n-C6:0) [cytosol]

58. Na+/myo-inositol symporter (periplasm) (INOSTt4pp)
   Myo-Inositol [periplasm] + Sodium [periplasm] => Myo-Inositol [cytosol] + Sodium [cytosol]
   Genes: WP_002650031.1

59. KDO(2)-lipid IV A transport via ABC system (periplasm) (K2L4Aabcpp)
   ATP [cytosol] + H2O [cytosol] + KDO(2)-lipid IV(A) [cytosol] => ADP [cytosol] + H+ [cytosol] + Phosphate [cytosol] + KDO(2)-lipid IV(A) [periplasm]
   Genes: WP_002654897.1

60. L-lysine transport in via proton symport (periplasm) (LYSt2pp)
   H+ [periplasm] + L-Lysine [periplasm] => H+ [cytosol] + L-Lysine [cytosol]

61. Methanol reversible transport via diffusion (periplasm) (MEOHtrpp)
   Methanol [periplasm] <=> Methanol [cytosol]
   Genes: none (spontaneous)

62. Manganese (Mn+2) transport in via proton symport (periplasm) (MNt2pp)
   H+ [periplasm] + Mn2+ [periplasm] => H+ [cytosol] + Mn2+ [cytosol]
   Genes: WP_002653791.1

63. Oxalate:Formate antiporter (periplasm) (OXFOt4pp)
   Formate [cytosol] + Oxalate [periplasm] <=> Oxalate [cytosol] + Formate [periplasm]

64. Phosphatidate transport via ABC system (n-C12:0, periplasm) (PA120abcpp)
   ATP [cytosol] + H2O [cytosol] + 1,2-didodecanoyl-sn-glycerol 3-phosphate [cytosol] => ADP [cytosol] + H+ [cytosol] + Phosphate [cytosol] + 1,2-didodecanoyl-sn-glycerol 3-phosphate [periplasm]
   Genes: WP_002654897.1

65. Phosphatidate transport via ABC system (n-C14:0, periplasm) (PA140abcpp)
   ATP [cytosol] + H2O [cytosol] + 1,2-ditetradecanoyl-sn-glycerol 3-phosphate [cytosol] => ADP [cytosol] + H+ [cytosol] + Phosphate [cytosol] + 1,2-ditetradecanoyl-sn-glycerol 3-phosphate [periplasm]
   Genes: WP_002654897.1

66. Phosphatidate transport via ABC system (n-C14:1, periplasm) (PA141abcpp)
   ATP [cytosol] + H2O [cytosol] + 1,2-ditetradec-7-enoyl-sn-glycerol 3-phosphate [cytosol] => ADP [cytosol] + H+ [cytosol] + Phosphate [cytosol] + 1,2-ditetradec-7-enoyl-sn-glycerol 3-phosphate [periplasm]
   Genes: WP_002654897.1

67. Phosphatidate transport via ABC system (n-C16:0, periplasm) (PA160abcpp)
   ATP [cytosol] + H2O [cytosol] + 1,2-dihexadecanoyl-sn-glycerol 3-phosphate [cytosol] => ADP [cytosol] + H+ [cytosol] + Phosphate [cytosol] + 1,2-dihexadecanoyl-sn-glycerol 3-phosphate [periplasm]
   Genes: WP_002654897.1

68. Phosphatidate transport via ABC system (n-C16:1, periplasm) (PA161abcpp)
   ATP [cytosol] + H2O [cytosol] + 1,2-dihexadec-9-enoyl-sn-glycerol 3-phosphate [cytosol] => ADP [cytosol] + H+ [cytosol] + Phosphate [cytosol] + 1,2-dihexadec-9-enoyl-sn-glycerol 3-phosphate [periplasm]
   Genes: WP_002654897.1

69. Phosphatidate transport via ABC system (n-C18:0, periplasm) (PA180abcpp)
   ATP [cytosol] + H2O [cytosol] + 1,2-dioctadecanoyl-sn-glycerol 3-phosphate [cytosol] => ADP [cytosol] + H+ [cytosol] + Phosphate [cytosol] + 1,2-dioctadecanoyl-sn-glycerol 3-phosphate [periplasm]
   Genes: WP_002654897.1

70. Phosphatidate transport via ABC system (n-C18:1, periplasm) (PA181abcpp)
   ATP [cytosol] + H2O [cytosol] + 1,2-dioctadec-11-enoyl-sn-glycerol 3-phosphate [cytosol] => ADP [cytosol] + H+ [cytosol] + Phosphate [cytosol] + 1,2-dioctadec-11-enoyl-sn-glycerol 3-phosphate [periplasm]
   Genes: WP_002654897.1

71. Phenylacetic acid transport via sodium symport MSF (PACt3)
   Sodium [periplasm] + Phenylacetic acid [periplasm] <=> Sodium [cytosol] + Phenylacetic acid [cytosol]

72. Phosphatidylethanolamine transport via ABC system (n-C12:0, periplasm) (PE120abcpp)
   ATP [cytosol] + H2O [cytosol] + Phosphatidylethanolamine (didodecanoyl, n-C12:0) [cytosol] => ADP [cytosol] + H+ [cytosol] + Phosphate [cytosol] + Phosphatidylethanolamine (didodecanoyl, n-C12:0) [periplasm]
   Genes: WP_002654897.1

73. Phosphatidylethanolamine transport via ABC system (n-C14:0, periplasm) (PE140abcpp)
   ATP [cytosol] + H2O [cytosol] + Phosphatidylethanolamine (ditetradecanoyl, n-C14:0) [cytosol] => ADP [cytosol] + H+ [cytosol] + Phosphate [cytosol] + Phosphatidylethanolamine (ditetradecanoyl, n-C14:0) [periplasm]
   Genes: WP_002654897.1

74. Phosphatidylethanolamine transport via ABC system (n-C14:1, periplasm) (PE141abcpp)
   ATP [cytosol] + H2O [cytosol] + Phosphatidylethanolamine (ditetradec-7-enoyl, n-C14:1) [cytosol] => ADP [cytosol] + H+ [cytosol] + Phosphate [cytosol] + Phosphatidylethanolamine (ditetradec-7-enoyl, n-C14:1) [periplasm]
   Genes: WP_002654897.1

75. Phosphatidylethanolamine transport via ABC system (n-C16:0, periplasm) (PE160abcpp)
   ATP [cytosol] + H2O [cytosol] + Phosphatidylethanolamine (dihexadecanoyl, n-C16:0) [cytosol] => ADP [cytosol] + H+ [cytosol] + Phosphate [cytosol] + Phosphatidylethanolamine (dihexadecanoyl, n-C16:0) [periplasm]
   Genes: WP_002654897.1

76. Phosphatidylethanolamine transport via ABC system (n-C16:1, periplasm) (PE161abcpp)
   ATP [cytosol] + H2O [cytosol] + Phosphatidylethanolamine (dihexadec-9enoyl, n-C16:1) [cytosol] => ADP [cytosol] + H+ [cytosol] + Phosphate [cytosol] + Phosphatidylethanolamine (dihexadec-9enoyl, n-C16:1) [periplasm]
   Genes: WP_002654897.1

77. Phosphatidylethanolamine transport via ABC system (n-C18:0, periplasm) (PE180abcpp)
   ATP [cytosol] + H2O [cytosol] + Phosphatidylethanolamine (dioctadecanoyl, n-C18:0) [cytosol] => ADP [cytosol] + H+ [cytosol] + Phosphate [cytosol] + Phosphatidylethanolamine (dioctadecanoyl, n-C18:0) [periplasm]
   Genes: WP_002654897.1

78. Phosphatidylethanolamine transport via ABC system (n-C18:1, periplasm) (PE181abcpp)
   ATP [cytosol] + H2O [cytosol] + Phosphatidylethanolamine (dioctadec-11-enoyl, n-C18:1) [cytosol] => ADP [cytosol] + H+ [cytosol] + Phosphate [cytosol] + Phosphatidylethanolamine (dioctadec-11-enoyl, n-C18:1) [periplasm]
   Genes: WP_002654897.1

79. Phosphatidylglycerol transport via ABC system (n-C12:0, periplasm) (PG120abcpp)
   ATP [cytosol] + H2O [cytosol] + Phosphatidylglycerol (didodecanoyl, n-C12:0) [cytosol] => ADP [cytosol] + H+ [cytosol] + Phosphate [cytosol] + Phosphatidylglycerol (didodecanoyl, n-C12:0) [periplasm]
   Genes: WP_002654897.1

80. Phosphatidylglycerol transport via ABC system (n-C14:0, periplasm) (PG140abcpp)
   ATP [cytosol] + H2O [cytosol] + Phosphatidylglycerol (ditetradecanoyl, n-C14:0) [cytosol] => ADP [cytosol] + H+ [cytosol] + Phosphate [cytosol] + Phosphatidylglycerol (ditetradecanoyl, n-C14:0) [periplasm]
   Genes: WP_002654897.1

81. Phosphatidylglycerol transport via ABC system (n-C14:1, periplasm) (PG141abcpp)
   ATP [cytosol] + H2O [cytosol] + Phosphatidylglycerol (ditetradec-7-enoyl, n-C14:1) [cytosol] => ADP [cytosol] + H+ [cytosol] + Phosphate [cytosol] + Phosphatidylglycerol (ditetradec-7-enoyl, n-C14:1) [periplasm]
   Genes: WP_002654897.1

82. Phosphatidylglycerol transport via ABC system (n-C16:0, periplasm) (PG160abcpp)
   ATP [cytosol] + H2O [cytosol] + Phosphatidylglycerol (dihexadecanoyl, n-C16:0) [cytosol] => ADP [cytosol] + H+ [cytosol] + Phosphate [cytosol] + Phosphatidylglycerol (dihexadecanoyl, n-C16:0) [periplasm]
   Genes: WP_002654897.1

83. Phosphatidylglycerol transport via ABC system (n-C16:1, periplasm) (PG161abcpp)
   ATP [cytosol] + H2O [cytosol] + Phosphatidylglycerol (dihexadec-9-enoyl, n-C16:1) [cytosol] => ADP [cytosol] + H+ [cytosol] + Phosphate [cytosol] + Phosphatidylglycerol (dihexadec-9-enoyl, n-C16:1) [periplasm]
   Genes: WP_002654897.1

84. Phosphatidylglycerol transport via ABC system (n-C18:0, periplasm) (PG180abcpp)
   ATP [cytosol] + H2O [cytosol] + Phosphatidylglycerol (dioctadecanoyl, n-C18:0) [cytosol] => ADP [cytosol] + H+ [cytosol] + Phosphate [cytosol] + Phosphatidylglycerol (dioctadecanoyl, n-C18:0) [periplasm]
   Genes: WP_002654897.1

85. Phosphatidylglycerol transport via ABC system (n-C18:1, periplasm) (PG181abcpp)
   ATP [cytosol] + H2O [cytosol] + Phosphatidylglycerol (dioctadec-11-enoyl, n-C18:1) [cytosol] => ADP [cytosol] + H+ [cytosol] + Phosphate [cytosol] + Phosphatidylglycerol (dioctadec-11-enoyl, n-C18:1) [periplasm]
   Genes: WP_002654897.1

86. Phosphatidylglycerophosphate transport via ABC system (n-C12:0, periplasm) (PGP120abcpp)
   ATP [cytosol] + H2O [cytosol] + Phosphatidylglycerophosphate (didodecanoyl, n-C12:0) [cytosol] => ADP [cytosol] + H+ [cytosol] + Phosphate [cytosol] + Phosphatidylglycerophosphate (didodecanoyl, n-C12:0) [periplasm]
   Genes: WP_002654897.1

87. Phosphatidylglycerophosphate transport via ABC system (n-C14:0, periplasm) (PGP140abcpp)
   ATP [cytosol] + H2O [cytosol] + Phosphatidylglycerophosphate (ditetradecanoyl, n-C14:0) [cytosol] => ADP [cytosol] + H+ [cytosol] + Phosphate [cytosol] + Phosphatidylglycerophosphate (ditetradecanoyl, n-C14:0) [periplasm]
   Genes: WP_002654897.1

88. Phosphatidylglycerophosphate transport via ABC system (n-C14:1, periplasm) (PGP141abcpp)
   ATP [cytosol] + H2O [cytosol] + Phosphatidylglycerophosphate (ditetradec-7-enoyl, n-C14:1) [cytosol] => ADP [cytosol] + H+ [cytosol] + Phosphate [cytosol] + Phosphatidylglycerophosphate (ditetradec-7-enoyl, n-C14:1) [periplasm]
   Genes: WP_002654897.1

89. Phosphatidylglycerophosphate transport via ABC system (n-C16:0, periplasm) (PGP160abcpp)
   ATP [cytosol] + H2O [cytosol] + Phosphatidylglycerophosphate (dihexadecanoyl, n-C16:0) [cytosol] => ADP [cytosol] + H+ [cytosol] + Phosphate [cytosol] + Phosphatidylglycerophosphate (dihexadecanoyl, n-C16:0) [periplasm]
   Genes: WP_002654897.1

90. Phosphatidylglycerophosphate transport via ABC system (n-C16:1, periplasm) (PGP161abcpp)
   ATP [cytosol] + H2O [cytosol] + Phosphatidylglycerophosphate (dihexadec-9-enoyl, n-C16:1) [cytosol] => ADP [cytosol] + H+ [cytosol] + Phosphate [cytosol] + Phosphatidylglycerophosphate (dihexadec-9-enoyl, n-C16:1) [periplasm]
   Genes: WP_002654897.1

91. Phosphatidylglycerophosphate transport via ABC system (n-C18:0, periplasm) (PGP180abcpp)
   ATP [cytosol] + H2O [cytosol] + Phosphatidylglycerophosphate (dioctadecanoyl, n-C18:0) [cytosol] => ADP [cytosol] + H+ [cytosol] + Phosphate [cytosol] + Phosphatidylglycerophosphate (dioctadecanoyl, n-C18:0) [periplasm]
   Genes: WP_002654897.1

92. Phosphatidylglycerophosphate transport via ABC system (n-C18:1, periplasm) (PGP181abcpp)
   ATP [cytosol] + H2O [cytosol] + Phosphatidylglycerophosphate (dioctadec-11-enoyl, n-C18:1) [cytosol] => ADP [cytosol] + H+ [cytosol] + Phosphate [cytosol] + Phosphatidylglycerophosphate (dioctadec-11-enoyl, n-C18:1) [periplasm]
   Genes: WP_002654897.1

93. Protoheme transport via ABC system (periplasm) (PHEMEabcpp), EC 3.6.3.41
   ATP [cytosol] + H2O [cytosol] + Protoheme [cytosol] => ADP [cytosol] + H+ [cytosol] + Phosphate [cytosol] + Protoheme [periplasm]

94. Inorganic diphosphatase (one proton translocation) (periplasm) (PPA_1pp), EC 3.6.1.1
   H2O [cytosol] + Diphosphate [cytosol] => 2 Phosphate [cytosol] + H+ [periplasm]
   Genes: WP_002650250.1

95. H+/Propionate symporter (periplasm) (PPAt2pp)
   H+ [periplasm] + Propionate (n-C3:0) [periplasm] => H+ [cytosol] + Propionate (n-C3:0) [cytosol]
   Genes: WP_050769426.1

96. Na+/Propionate symporter (periplasm) (PPAt4pp)
   Sodium [periplasm] + Propionate (n-C3:0) [periplasm] => Sodium [cytosol] + Propionate (n-C3:0) [cytosol]
   Genes: WP_002653683.1 or WP_050769426.1

97. Na+/Proline-L symporter (periplasm) (PROt4pp)
   Sodium [periplasm] + L-Proline [periplasm] => Sodium [cytosol] + L-Proline [cytosol]
   Genes: WP_002653683.1

98. Pyruvate transport via sodium symport (PYRt4pp)
   Sodium [periplasm] + Pyruvate [periplasm] => Sodium [cytosol] + Pyruvate [cytosol]
   Genes: WP_050769426.1

99. Spermidine transport out via proton antiport (periplasm) (SPMDt3pp)
   Spermidine [cytosol] + H+ [periplasm] => H+ [cytosol] + Spermidine [periplasm]
   Genes: WP_002653031.1

100. Taurine transport via ABC system (periplasm) (TAURabcpp), EC 3.6.3.36
   ATP [cytosol] + H2O [cytosol] + Taurine [periplasm] => ADP [cytosol] + H+ [cytosol] + Phosphate [cytosol] + Taurine [cytosol]

101. UHBZ1t LPAREN pp RPAREN (UHBZ1t_pp)
   H+ [periplasm] + 4-Hydroxybenzoate [periplasm] <=> 4-Hydroxybenzoate [cytosol] + H+ [cytosol]
   Genes: WP_040352873.1

102. Urea transport via facilitate diffusion (periplasm) (UREAtpp)
   Urea [periplasm] <=> Urea [cytosol]
   Genes: WP_050769348.1

103. Vanillinproton symport transport (VNLNpp)
   H+ [periplasm] + Vanillin [periplasm] <=> H+ [cytosol] + Vanillin [cytosol]

104. D-xylose transport in via proton symport (periplasm) (XYLt2pp)
   H+ [periplasm] + D-Xylose [periplasm] => H+ [cytosol] + D-Xylose [cytosol]
   Genes: WP_002651947.1

105. Arsenate reversible transport via symport (periplasm) (ASO4rt2rpp)
   H+ [periplasm] + Arsenate [periplasm] <=> Arsenate [cytosol] + H+ [cytosol]

106. Arsenate transporter via sodium antiport (periplasm) (ASO4t4pp)
   Arsenate [cytosol] + Sodium [periplasm] => Sodium [cytosol] + Arsenate [periplasm]
   Genes: WP_002650499.1

107. Cadmium (Cd+2) transport out via proton antiport (periplasm) (CD2t4pp)
   Cadmium [cytosol] + H+ [periplasm] + Potassium [periplasm] => H+ [cytosol] + Potassium [cytosol] + Cadmium [periplasm]
   Genes: WP_002650003.1 and WP_002650004.1 and WP_040352822.1 and WP_081445014.1

108. Ammonium transport out via K+ antiport (periplasm) (NH4t4pp)
   Potassium [cytosol] + Ammonium [periplasm] => Ammonium [cytosol] + Potassium [periplasm]
   Genes: WP_002651133.1

109. Cobalt transport out via proton antiporter (periplasm) (COBALTt4pp)
   Co2+ [cytosol] + H+ [periplasm] + Potassium [periplasm] => H+ [cytosol] + Potassium [cytosol] + Co2+ [periplasm]
   Genes: WP_002650003.1 and WP_002650004.1 and WP_040352822.1 and WP_081445014.1

110. Iron(II) transport out via antiport (periplasm) (FE2t4pp)
   Fe2+ [cytosol] + H+ [periplasm] + Potassium [periplasm] => H+ [cytosol] + Potassium [cytosol] + Fe2+ [periplasm]
   Genes: WP_002650003.1 and WP_002650004.1 and WP_040352822.1 and WP_081445014.1

111. Iron (II) transport via ABC system (GTP) (periplasm) (FE2Gabcpp)
   GTP [cytosol] + H2O [cytosol] + Fe2+ [periplasm] => Fe2+ [cytosol] + GDP [cytosol] + H+ [cytosol] + Phosphate [cytosol]
   Genes: WP_002654667.1

112. Nickel transport out via antiport (periplasm) (NI2t4pp)
   Nickel [cytosol] + H+ [periplasm] + Potassium [periplasm] => H+ [cytosol] + Potassium [cytosol] + Nickel [periplasm]
   Genes: WP_002650003.1 and WP_002650004.1 and WP_040352822.1 and WP_081445014.1

113. Zinc transport out via antiport (periplasm) (ZN2t4pp)
   Zinc [cytosol] + H+ [periplasm] + Potassium [periplasm] => H+ [cytosol] + Potassium [cytosol] + Zinc [periplasm]
   Genes: WP_002650003.1 and WP_002650004.1 and WP_040352822.1 and WP_081445014.1

114. L-cysteine uptake via ABC system (periplasm) (CYSabcpp), EC 3.6.3.21
   ATP [cytosol] + H2O [cytosol] + L-Cysteine [periplasm] => ADP [cytosol] + L-Cysteine [cytosol] + H+ [cytosol] + Phosphate [cytosol]
   Genes: WP_002652604.1 and WP_002654078.1 and WP_002654079.1

115. L-cysteine export via facilitated transport (CYStpp)
   L-Cysteine [cytosol] => L-Cysteine [periplasm]
   Genes: WP_002652926.1

116. Lactose transport via proton aniport (periplasm) (LCTSt3ipp)
   Lactose [cytosol] + H+ [periplasm] => H+ [cytosol] + Lactose [periplasm]
   Genes: WP_081445010.1

117. Lactose transport via proton symport (periplasm) (LCTStpp)
   H+ [periplasm] + Lactose [periplasm] <=> H+ [cytosol] + Lactose [cytosol]

118. Melibiose transport in via symport (periplasm) (MELIBt2pp)
   H+ [periplasm] + Melibiose [periplasm] => H+ [cytosol] + Melibiose [cytosol]

119. Melibiose transport in via antiport (periplasm) (MELIBt3ipp)
   Melibiose [cytosol] + H+ [periplasm] => H+ [cytosol] + Melibiose [periplasm]
   Genes: WP_081445010.1